Iron-sulfur cluster biosynthesis in Mitosporidium daphniae

Class: Cofactor biosynthesis. Proteins placed by automatic annotation (unreviewed entries).

Other members. Genes: DI09_98p70 (A0A098VM13)
